Organism: Capnocytophaga ochracea DSM 7271. Proteins placed by automatic annotation (unreviewed entries).

Sub-pathway: L-glutamate from L-proline
Step 2 of 2: L-glutamate gamma-semialdehyde dehydrogenase (EC 1.2.1.88). Genes: Coch_1569 (C7M6Y8)
  L-glutamate 5-semialdehyde + NAD(+) + H2O = L-glutamate + NADH + 2 H(+) [RHEA:30235]

Pathway: L-proline degradation into L-glutamate (amino-acid degradation) in Capnocytophaga ochracea DSM 7271.
